A KEGG organism pathway
Organism: Micromonas commoda (Eukaryotes > Plants > Green algae > Mamiellophyceae)
The steps and any description are KEGG's general ones. This genome's genes are matched to them by orthology.

Interactions and regulation (reference wiring, genes placed by orthology)
- MICPUN_82204 [DRS2] binds MICPUN_64857 [TMEM30].
- MICPUN_82204 [DRS2] changes state to Phosphatidylserine.
- MICPUN_78493 [RAC1] activates MICPUN_57369 [ABCA1]/MICPUN_59198 [ABCA1].
- MICPUN_57861 [RAB5A] binds MICPUN_52080 [VPS18]/MICPUN_99903 [VPS33A].
- MICPUN_69481 [ERK] indirectly induces expression of MICPUN_78119 [ATP2A].
- MICPUN_62509 [PQLC2]/MICPUN_71150 [PQLC2] changes state to L-Arginine.
- MICPUN_52080 [VPS18]/MICPUN_99903 [VPS33A]/MICPUN_88662 [VPS41] binds RAB7.

Genes
- MICPUN_87107: D-erythro-sphingosine kinase [K04718; EC 2.7.1.91]
- MICPUN_57369: ATP-binding cassette superfamily [K05641]
- MICPUN_59198: ATP-binding cassette superfamily [K05641]
- MICPUN_69481: predicted protein [K04371; EC 2.7.11.24]
- MICPUN_78119: p-type ATPase superfamily [K05853; EC 7.2.2.10]
- MICPUN_82204: p-type ATPase superfamily [K14802; EC 7.6.2.1]
- MICPUN_64857: predicted protein [K26935]
- MICPUN_78493: predicted protein [K04392]
- MICPUN_64687: predicted protein [K08057]
- MICPUN_57861: predicted protein [K07887]
- MICPUN_52080: predicted protein [K20181]
- MICPUN_99903: predicted protein [K20182]
- MICPUN_88662: predicted protein [K20184]
- RAB7 (MICPUN_106874): ras-related gtp-binding protein [K07897; EC 3.6.5.2]
- MICPUN_62509: predicted protein [K23678]
- MICPUN_71150: predicted protein [K23678]
- MICPUN_70593: predicted protein [K01476; EC 3.5.3.1]
- MICPUN_58289: adenosylmethionine/pyridoxal dependant decarboxylase fusion protein [K01581; EC 4.1.1.17]
- MICPUN_94567: predicted protein [K00411; EC 7.1.1.8]

Name of this pathway: Efferocytosis - Micromonas commoda
KEGG pathway mis04148
Class: Cellular Processes > Transport and catabolism
